Phosphoinositides biosynthesis in Setaria italica

Organism: Setaria italica. PlantSEED functional roles with their genes and reactions; genes were assigned by protein similarity to curated Arabidopsis enzymes.

Inositol-1-phosphate synthase (EC 5.5.1.4)
  genes: Si034590m, Si039028m
  alpha-D-Glucose 6-phosphate => Inositol 3-phosphate
Inositol-1-monophosphatase (EC 3.1.3.25)
  genes: Si037039m
  H2O + Inositol 3-phosphate => Phosphate + L-Inositol
CDP-diacylglycerol--inositol 3-phosphatidyltransferase (EC 2.7.8.11)
  genes: Si007265m, Si011008m
  L-Inositol + CDPDIACYLGLYCEROL <=> CMP + H+ + L-1-phosphatidyl-inositols
Phosphatidylinositol 3-kinase (EC 2.7.1.137)
  genes: Si015923m, Si013269m
  ATP + L-1-phosphatidyl-inositols <=> ADP + H+ + CPD-177
Phosphatidylinositol 4-kinase alpha (EC 2.7.1.67)
  genes: Si033854m
  ATP + L-1-phosphatidyl-inositols <=> ADP + H+ + CPD-1108
Phosphatidylinositol 4-kinase beta (EC 2.7.1.67)
  genes: Si025831m
  ATP + L-1-phosphatidyl-inositols <=> ADP + H+ + CPD-1108
Phophatidylinositol-4-phosphate 5-kinase (EC 2.7.1.68)
  genes: Si035091m, Si034345m, Si034412m, Si029003m, Si040094m, Si027878m, Si005878m, Si034272m, Si034434m
  ATP + CPD-1108 <=> ADP + H+ + PHOSPHATIDYL-MYO-INOSITOL-45-BISPHOSPHA

Class: Lipids

MetaCyc pathways covered: myo-inositol biosynthesis; 3-phosphoinositide biosynthesis